A KEGG organism pathway
Organism: Stenotrophomonas pavanii (Prokaryotes > Bacteria > other Gammaproteobacteria > Stenotrophomonas)
Genes are placed on KEGG's reference pathway by orthology. The organism may not use every step.

[Reaction sequence 1]
(1) Oxaloacetate + Propanoyl-CoA <=> 2-Methylcitrate. 2-Methylcitrate + CoA <=> Propanoyl-CoA + Oxaloacetate + H2O (R00931, EC 2.3.3.5). Catalysed by 2-methylcitrate synthase: prpC (STNY_R32000).
(2) 2-Methylcitrate => 2-Methyl-trans-aconitate. 2-Methylcitrate <=> 2-Methyl-trans-aconitate + H2O (R11263, EC 4.2.1.117). Catalysed by 2-methylcitrate dehydratase (2-methyl-trans-aconitate forming): acnD (STNY_R31990).
(3) 2-Methyl-trans-aconitate <=> (Z)-But-2-ene-1,2,3-tricarboxylate (R11264, EC 5.3.3.-). Catalysed by 2-methylaconitate isomerase: prpF (STNY_R31960).
* Alternative to steps 2-3: 2-Methylcitrate => (Z)-But-2-ene-1,2,3-tricarboxylate. 2-Methylcitrate <=> (Z)-But-2-ene-1,2,3-tricarboxylate + H2O (R04424, EC 4.2.1.79). Catalysed by 2-methylcitrate dehydratase: STNY_R31950.
(4) (Z)-But-2-ene-1,2,3-tricarboxylate <=> (2S,3R)-3-Hydroxybutane-1,2,3-tricarboxylate. (2S,3R)-3-Hydroxybutane-1,2,3-tricarboxylate <=> (Z)-But-2-ene-1,2,3-tricarboxylate + H2O (R04425, EC 4.2.1.99). Catalysed by aconitate hydratase 2 / 2-methylisocitrate dehydratase: acnB (STNY_R19380).
(5) (2S,3R)-3-Hydroxybutane-1,2,3-tricarboxylate <=> Succinate. (2S,3R)-3-Hydroxybutane-1,2,3-tricarboxylate <=> Pyruvate + Succinate (R00409, EC 4.1.3.30). Catalysed by methylisocitrate lyase: prpB (STNY_R32010).
(6) Succinate => Fumarate. Quinone + Succinate <=> Hydroquinone + Fumarate (R02164, EC 1.3.5.1). Catalysed by succinate dehydrogenase flavoprotein subunit: STNY_R16560; succinate dehydrogenase iron-sulfur subunit: STNY_R16570; succinate dehydrogenase cytochrome b subunit: sdhC (STNY_R16540); succinate dehydrogenase membrane anchor subunit: sdhD (STNY_R16550).
(7) Fumarate => (S)-Malate. (S)-Malate <=> Fumarate + H2O (R01082, EC 4.2.1.2). Catalysed by fumarate hydratase, class I: STNY_R28440; fumarate hydratase, class II: STNY_R28130.
(8) (S)-Malate => Oxaloacetate. (S)-Malate + NAD+ <=> Oxaloacetate + NADH + H+ (R00342, EC 1.1.1.37). Catalysed by malate dehydrogenase: STNY_R08540. Alternatively: (S)-Malate + Quinone <=> Oxaloacetate + Hydroquinone (R00361, EC 1.1.5.4). Catalysed by malate dehydrogenase (quinone): mqo (STNY_R12020).

[Further reactions]
* Propenoyl-CoA <=> 3-Hydroxypropionyl-CoA. 3-Hydroxypropionyl-CoA <=> Propenoyl-CoA + H2O (R03045, EC 4.2.1.17). Catalysed by 3-hydroxyacyl-CoA dehydrogenase / enoyl-CoA hydratase / 3-hydroxybutyryl-CoA epimerase: STNY_R31550.
* 3-Oxopropanoate => Acetyl-CoA. 3-Oxopropanoate + CoA + NAD+ <=> Acetyl-CoA + CO2 + NADH + H+ (R00705, EC 1.2.1.18, 1.2.1.27). Catalysed by malonate-semialdehyde dehydrogenase (acetylating) / methylmalonate-semialdehyde dehydrogenase: STNY_R02630.
* 3-Oxopropanoate => Acetyl-CoA. 3-Oxopropanoate + CoA + NADP+ <=> Acetyl-CoA + CO2 + NADPH + H+ (R00706, EC 1.2.1.18). Catalysed by malonate-semialdehyde dehydrogenase (acetylating) / methylmalonate-semialdehyde dehydrogenase: STNY_R02630.
* Propanoyl-CoA <=> Propionyladenylate. Propionyladenylate + CoA <=> AMP + Propanoyl-CoA (R00926, EC 6.2.1.1, 6.2.1.17). Catalysed by acetyl-CoA synthetase: acs (STNY_R41600); propionyl-CoA synthetase: prpE (STNY_R08560).
* Propionyladenylate <=> Propanoate. ATP + Propanoate <=> Diphosphate + Propionyladenylate (R01354, EC 6.2.1.1, 6.2.1.17). Catalysed by acetyl-CoA synthetase: acs; propionyl-CoA synthetase: prpE.
* Thiamin diphosphate + 2-Oxobutanoate => 2-(alpha-Hydroxypropyl)thiamine diphosphate. 2-Oxobutanoate + Thiamin diphosphate <=> 2-(alpha-Hydroxypropyl)thiamine diphosphate + CO2 (R10996, EC 1.2.4.4). Catalysed by 2-oxoisovalerate dehydrogenase E1 component subunit alpha: pdhA (STNY_R39340); 2-oxoisovalerate dehydrogenase E1 component subunit beta: STNY_R39350; 2-oxoisovalerate dehydrogenase E1 component: STNY_R28290.
* 2-(alpha-Hydroxypropyl)thiamine diphosphate + Enzyme N6-(lipoyl)lysine <=> Enzyme N6-(S-propyldihydrolipoyl)lysine + Thiamin diphosphate (R10997, EC 1.2.4.4). Catalysed by 2-oxoisovalerate dehydrogenase E1 component subunit alpha: pdhA; 2-oxoisovalerate dehydrogenase E1 component subunit beta: STNY_R39350; 2-oxoisovalerate dehydrogenase E1 component: STNY_R28290.
* Enzyme N6-(S-propyldihydrolipoyl)lysine => Enzyme N6-(dihydrolipoyl)lysine + Propanoyl-CoA. Propanoyl-CoA + Enzyme N6-(dihydrolipoyl)lysine <=> CoA + Enzyme N6-(S-propyldihydrolipoyl)lysine (R10998, EC 2.3.1.168). Catalysed by 2-oxoisovalerate dehydrogenase E2 component (dihydrolipoyl transacylase): STNY_R39370.
* Enzyme N6-(dihydrolipoyl)lysine => Enzyme N6-(lipoyl)lysine. Enzyme N6-(dihydrolipoyl)lysine + NAD+ <=> Enzyme N6-(lipoyl)lysine + NADH + H+ (R07618, EC 1.8.1.4). Catalysed by dihydrolipoyl dehydrogenase: lpdA (STNY_R28210), lpdA (STNY_R37350).
* Propenoyl-CoA => Propanoyl-CoA. Propanoyl-CoA + NADP+ <=> Propenoyl-CoA + NADPH + H+ (R00919, EC 1.3.1.-). Catalysed by acrylyl-CoA reductase (NADPH): STNY_R27160, STNY_R31880.
* 3-Oxopropanoate <=> beta-Alanine. L-Alanine + 3-Oxopropanoate <=> Pyruvate + beta-Alanine (R00907, EC 2.6.1.18). Catalysed by beta-alanine--pyruvate transaminase: STNY_R14490.
* beta-Alanine <=> 3-Oxopropanoate. beta-Alanine + 2-Oxoglutarate <=> 3-Oxopropanoate + L-Glutamate (R00908, EC 2.6.1.19). Catalysed by 4-aminobutyrate aminotransferase / (S)-3-amino-2-methylpropionate transaminase / 5-aminovalerate transaminase: STNY_R12990.
* Acetyl-CoA => Malonyl-CoA. ATP + Acetyl-CoA + HCO3- <=> ADP + Orthophosphate + Malonyl-CoA (R00742, EC 6.4.1.2). Catalysed by acetyl-CoA carboxylase, biotin carboxylase subunit: accC (STNY_R38430); acetyl-CoA carboxylase carboxyl transferase subunit alpha: STNY_R13690; acetyl-CoA carboxylase carboxyl transferase subunit beta: STNY_R30220; acetyl-CoA carboxylase biotin carboxyl carrier protein: STNY_R38420.
* (S)-Methylmalonate semialdehyde => Propanoyl-CoA. (S)-Methylmalonate semialdehyde + CoA + NAD+ <=> Propanoyl-CoA + CO2 + NADH + H+ (R00935, EC 1.2.1.27). Catalysed by malonate-semialdehyde dehydrogenase (acetylating) / methylmalonate-semialdehyde dehydrogenase: STNY_R02630.
* Succinate <=> Succinyl-CoA. ATP + Succinate + CoA <=> ADP + Orthophosphate + Succinyl-CoA (R00405, EC 6.2.1.5). Catalysed by succinyl-CoA synthetase alpha subunit: sucD (STNY_R33820); succinyl-CoA synthetase beta subunit: sucC (STNY_R33830).

[Compounds on the reference map, across all species]
Acetyl-CoA; Succinate; Thiamin diphosphate; Malonyl-CoA; Succinyl-CoA; beta-Alanine; Propanoyl-CoA; 2-Oxobutanoate; Glycerone phosphate; Propanoate; (S)-Lactate; 3-Oxopropanoate; (S)-Lactaldehyde; Propanal; Acrylic acid; Methylglyoxal; Propane-1,2-diol; (S)-Methylmalonyl-CoA; Propynoate; Lactoyl-CoA; Propenoyl-CoA; 3-Hydroxypropanoate; (R)-Methylmalonyl-CoA; Methylmalonate; 2-Methylcitrate; beta-Alanyl-CoA; Propanoyl phosphate; (Z)-But-2-ene-1,2,3-tricarboxylate; (2S,3R)-3-Hydroxybutane-1,2,3-tricarboxylate; Hydroxyacetone; 3-Hydroxypropionyl-CoA; Propane-1-ol; Propionyladenylate; 2-Hydroxybutanoic acid; 3-Oxopropionyl-CoA; (S)-Methylmalonate semialdehyde; Enzyme N6-(lipoyl)lysine; Enzyme N6-(dihydrolipoyl)lysine; 2-(alpha-Hydroxypropyl)thiamine diphosphate; Enzyme N6-(S-propyldihydrolipoyl)lysine; 2-Methyl-trans-aconitate

The pathway described above: Propanoate metabolism - Stenotrophomonas pavanii
KEGG pathway spaq00640
Class: Metabolism > Carbohydrate metabolism

[Modules complete in this genome]
* Methylcitrate cycle (M00982)

[Related pathways]
* Glycolysis / Gluconeogenesis; Citrate cycle (TCA cycle); Glycine, serine and threonine metabolism; Cysteine and methionine metabolism; Valine, leucine and isoleucine degradation; beta-Alanine metabolism; Pyruvate metabolism; C5-Branched dibasic acid metabolism; Pantothenate and CoA biosynthesis
